Cobalamine/B12 biosynthesis in Stomatobaculum F0698

Genome GCF_030644385.1 (Clostridia); 16 of 24 orthologous groups present.

- CobJ, Precorrin-3B methylase (COG1010; EC 2.1.1.131): QU660_RS00765 (WP_304946453.1, 248 aa)
  precorrin-3B + S-adenosyl-L-methionine = precorrin-4 + S-adenosyl-L-homocysteine + 3 H(+)
- CobM, Precorrin-4 methylase (COG2875; EC 2.1.1.133;EC 2.1.1.271): QU660_RS00760 (WP_304946452.1, 257 aa)
  precorrin-4 + S-adenosyl-L-methionine = precorrin-5 + S-adenosyl-L-homocysteine; Co-precorrin-4 + S-adenosyl-L-methionine = Co-precorrin-5A + S-adenosyl-L-homocysteine + H(+)
- CobK, Precorrin-6x reductase (COG2099; EC 1.3.1.54): QU660_RS03275 (WP_304946913.1, 697 aa)
  precorrin-6B + NADP(+) = precorrin-6A + NADPH + 2 H(+)
- CobL, Precorrin-6B methylase 1 (COG2241; EC 2.1.1.132): QU660_RS03275 (WP_304946913.1, 697 aa)
  precorrin-6B + 2 S-adenosyl-L-methionine = precorrin-8X + 2 S-adenosyl-L-homocysteine + CO2 + 3 H(+)
- CobL, Precorrin-6B methylase 2 (COG2242; EC 2.1.1.132): QU660_RS03275 (WP_304946913.1, 697 aa)
  precorrin-6B + 2 S-adenosyl-L-methionine = precorrin-8X + 2 S-adenosyl-L-homocysteine + CO2 + 3 H(+)
- CobH, Precorrin-8X methylmutase CbiC/CobH (COG2082; EC 5.4.99.61): QU660_RS00785 (WP_304946457.1, 208 aa)
  precorrin-8X + 3 H(+) = hydrogenobyrinate
- CobB, Cobyrinic acid a,c-diamide synthase (COG1797; EC 6.3.5.9;EC6.3.5.11): QU660_RS03280 (WP_304946914.1, 443 aa)
  hydrogenobyrinate + 2 L-glutamine + 2 ATP + 2 H2O = hydrogenobyrinate a,c-diamide + 2 L-glutamate + 2 ADP + 2 phosphate + 2 H(+); cob(II)yrinate + 2 L-glutamine + 2 ATP + 2 H2O = cob(II)yrinate a,c diamide + 2 L-glutamate + 2 ADP + 2 phosphate + 2 H(+)
- BtuR, ATP:corrinoid adenosyltransferase (COG2109; EC 2.5.1.17): QU660_RS03265 (WP_304946911.1, 174 aa)
  (1) 2 cob(II)alamin + reduced [electron-transfer flavoprotein] + 2 ATP = 2 adenosylcob(III)alamin + 2 triphosphate + oxidized [electron-transfer flavoprotein] + 3 H(+). (2) 2 cob(II)yrinate a,c diamide + reduced [electron-transfer flavoprotein] + 2 ATP = 2 adenosylcob(III)yrinate a,c-diamide + 2 triphosphate + oxidized [electron-transfer flavoprotein] + 3 H(+)
- CobQ, Cobyric acid synthase (COG1492; EC 6.3.5.10): QU660_RS00780 (WP_304946456.1, 501 aa)
  adenosylcob(III)yrinate a,c-diamide + 4 L-glutamine + 4 ATP + 4 H2O = adenosylcob(III)yrate + 4 L-glutamate + 4 ADP + 4 phosphate + 4 H(+)
- CbiB, Cobalamin biosynthesis protein CobD/CbiB (COG1270; EC 6.3.1.10): QU660_RS00300 (WP_304946363.1, 348 aa)
  (1) (R)-1-aminopropan-2-yl phosphate + adenosylcob(III)yrate + ATP = adenosylcob(III)inamide phosphate + ADP + phosphate + H(+). (2) (R)-1-aminopropan-2-ol + adenosylcob(III)yrate + ATP = adenosylcob(III)inamide + ADP + phosphate + H(+)
- CobU, Adenosyl cobinamide kinase/adenosyl cobinamide phosphate guanylyltransferase (COG2087; EC 2.7.7.62;EC 2.7.1.156): QU660_RS03285 (WP_304946915.1, 181 aa), QU660_RS06130 (WP_304945663.1, 468 aa)
  adenosylcob(III)inamide phosphate + GTP + H(+) = adenosylcob(III)inamide-GDP + diphosphate; (1) adenosylcob(III)inamide + GTP = adenosylcob(III)inamide phosphate + GDP + H(+). (2) adenosylcob(III)inamide + ATP = adenosylcob(III)inamide phosphate + ADP + H(+)
- CobS, Cobalamin synthase CobS (adenosylcobinamide-GDP ribazoletransferase) (COG0368; EC 2.7.8.26): QU660_RS03290 (WP_304946916.1, 258 aa)
  (1) alpha-ribazole + adenosylcob(III)inamide-GDP = adenosylcob(III)alamin + GMP + H(+). (2) alpha-ribazole 5'-phosphate + adenosylcob(III)inamide-GDP = adenosylcob(III)alamin 5'-phosphate + GMP + H(+)
- CbiK, Cobalamin biosynthesis protein CbiK, Co2+ chelatase (COG4822; EC 4.99.1.3): QU660_RS05770 (WP_304945595.1, 427 aa)
  (1) Co-sirohydrochlorin + 2 H(+) = sirohydrochlorin + Co(2+). (2) Co-precorrin-2 + 3 H(+) = precorrin-2 + Co(2+)
- CbiG, Cobalt-precorrin 5A hydrolase (COG2073; EC 3.7.1.12): QU660_RS06130 (WP_304945663.1, 468 aa)
  Co-precorrin-5A + H2O = Co-precorrin-5B + acetaldehyde + H(+)
- CbiD, Cobalt-precorrin-5B methyltransferase (COG1903; EC 2.1.1.195): QU660_RS03270 (WP_304946912.1, 425 aa)
  Co-precorrin-5B + S-adenosyl-L-methionine = Co-precorrin-6A + S-adenosyl-L-homocysteine
- CobT, NaMN:DMB phosphoribosyltransferase (COG2038; EC 2.4.2.21): QU660_RS00770 (WP_304946454.1, 362 aa)
  5,6-dimethylbenzimidazole + nicotinate beta-D-ribonucleotide = alpha-ribazole 5'-phosphate + nicotinate + H(+)
Not found in this genome: CysG (COG0007), CobF (COG2243), CobN (COG1429), CobT2 (COG4547), PduO (COG2096), CobY (COG2266), SirB (COG2138), CbiZ (COG1865)
